One subsystem of ecYeastGEM_batch (ecModels, model), a genome-scale metabolic model of Saccharomyces cerevisiae S288C: 53 reactions and 13 genes.

- UDP-D-glucose -> pmet_r_0005 in the cytoplasm. 1,3-beta-glucan synthase (arm), encoded by GSC2 [YGR032W] or FKS3 [YMR306W] or (FKS1 [YLR342W] and ELO2 [YCR034W]).
- pmet_r_0005 [cytoplasm] + 2.0833e-05 prot_P40989 [cytoplasm] -> (1->3)-beta-D-glucan [cell envelope] + H+ [cytoplasm] + UDP [cytoplasm]. 1,3-beta-glucan synthase (No1), encoded by GSC2 [YGR032W].
- pmet_r_0005 [cytoplasm] + 2.0833e-05 prot_Q04952 [cytoplasm] -> (1->3)-beta-D-glucan [cell envelope] + H+ [cytoplasm] + UDP [cytoplasm]. 1,3-beta-glucan synthase (No2), encoded by FKS3 [YMR306W].
- pmet_r_0005 [cytoplasm] + 2.0833e-05 prot_P25358 [cytoplasm] + 2.0833e-05 prot_P38631 [cytoplasm] -> (1->3)-beta-D-glucan [cell envelope] + H+ [cytoplasm] + UDP [cytoplasm]. 1,3-beta-glucan synthase (No3), encoded by FKS1 [YLR342W] and ELO2 [YCR034W].
- 2 hydrogen peroxide + 3.268e-10 prot_P06115 -> 2 H2O + oxygen in the cytoplasm. catalase (No1), encoded by CTT1 [YGR088W].
- 2 hydrogen peroxide [peroxisome] + 3.268e-10 prot_P15202 [cytoplasm] -> 2 H2O [peroxisome] + oxygen [peroxisome]. catalase (No1), encoded by CTA1 [YDR256C].
- dihydroxyacetone phosphate + H+ + NADH -> pmet_r_0491 in the cytoplasm. glycerol-3-phosphate dehydrogenase (NAD) (arm), encoded by GPD1 [YDL022W] or GPD2 [YOL059W].
- pmet_r_0491 + 2.4582e-06 prot_Q00055 -> glycerol 3-phosphate + NAD in the cytoplasm. glycerol-3-phosphate dehydrogenase (NAD) (No1), encoded by GPD1 [YDL022W].
- pmet_r_0491 + 2.4582e-06 prot_P41911 -> glycerol 3-phosphate + NAD in the cytoplasm. glycerol-3-phosphate dehydrogenase (NAD) (No2), encoded by GPD2 [YOL059W].
- dihydroxyacetone phosphate [mitochondrion] + H+ [mitochondrion] + NADH [mitochondrion] + 2.4582e-06 prot_P41911 [cytoplasm] -> glycerol 3-phosphate [mitochondrion] + NAD [mitochondrion]. glycerol-3-phosphate dehydrogenase (NAD) (No1), encoded by GPD2 [YOL059W].
- H+ + methylglyoxal + NADPH -> pmet_r_0688 in the cytoplasm. L-lactaldehyde:NADP+ 1-oxidoreductase (arm), encoded by GRE3 [YHR104W] or GRE2 [YOL151W].
- 1.0443e-06 prot_P38715 + pmet_r_0688 -> (S)-lactaldehyde + NADP(+) in the cytoplasm. L-lactaldehyde:NADP+ 1-oxidoreductase (No1), encoded by GRE3 [YHR104W].
- pmet_r_0688 + 7.5689e-05 prot_Q12068 -> (S)-lactaldehyde + NADP(+) in the cytoplasm. L-lactaldehyde:NADP+ 1-oxidoreductase (No2), encoded by GRE2 [YOL151W].
- H+ + ATP + 1-phosphatidyl-1D-myo-inositol (1-16:0, 2-16:1) -> pmet_r_2820 in the cell envelope. phosphatidylinositol 4-kinase (1-16:0, 2-16:1), cell envelope (arm), encoded by LSB6 [YJL100W] or STT4 [YLR305C].
- pmet_r_2820 [cell envelope] + 0.00010028 prot_P42951 [cytoplasm] -> ADP [cell envelope] + 1-phosphatidyl-1D-myo-inositol 4-phosphate (1-16:0, 2-16:1) [cell envelope]. phosphatidylinositol 4-kinase (1-16:0, 2-16:1), cell envelope (No1), encoded by LSB6 [YJL100W].
- H+ [cell envelope] + ATP [cell envelope] + 1-phosphatidyl-1D-myo-inositol 4-phosphate (1-16:0, 2-16:1) [cell envelope] + 0.00015525 prot_P38994 [cytoplasm] -> ADP [cell envelope] + 1-phosphatidyl-1D-myo-inositol 4,5-bisphosphate (1-16:0, 2-16:1) [cell envelope]. PI 4-P 5-kinase (1-16:0, 2-16:1), cell envelope (No1), encoded by MSS4 [YDR208W].
- pmet_r_2820 [cell envelope] + 0.00010028 prot_P37297 [cytoplasm] -> ADP [cell envelope] + 1-phosphatidyl-1D-myo-inositol 4-phosphate (1-16:0, 2-16:1) [cell envelope]. phosphatidylinositol 4-kinase (1-16:0, 2-16:1), cell envelope (No2), encoded by STT4 [YLR305C].
- H+ + ATP + 1-phosphatidyl-1D-myo-inositol (1-16:1, 2-16:1) -> pmet_r_2821 in the cell envelope. phosphatidylinositol 4-kinase (1-16:1, 2-16:1), cell envelope (arm), encoded by LSB6 [YJL100W] or STT4 [YLR305C].
- 0.00010028 prot_P42951 [cytoplasm] + pmet_r_2821 [cell envelope] -> ADP [cell envelope] + 1-phosphatidyl-1D-myo-inositol 4-phosphate (1-16:1, 2-16:1) [cell envelope]. phosphatidylinositol 4-kinase (1-16:1, 2-16:1), cell envelope (No1), encoded by LSB6 [YJL100W].
- H+ [cell envelope] + ATP [cell envelope] + 1-phosphatidyl-1D-myo-inositol 4-phosphate (1-16:1, 2-16:1) [cell envelope] + 0.00015525 prot_P38994 [cytoplasm] -> ADP [cell envelope] + 1-phosphatidyl-1D-myo-inositol 4,5-bisphosphate (1-16:1, 2-16:1) [cell envelope]. PI 4-P 5-kinase (1-16:1, 2-16:1), cell envelope (No1), encoded by MSS4 [YDR208W].
- 0.00010028 prot_P37297 [cytoplasm] + pmet_r_2821 [cell envelope] -> ADP [cell envelope] + 1-phosphatidyl-1D-myo-inositol 4-phosphate (1-16:1, 2-16:1) [cell envelope]. phosphatidylinositol 4-kinase (1-16:1, 2-16:1), cell envelope (No2), encoded by STT4 [YLR305C].
- H+ + ATP + 1-phosphatidyl-1D-myo-inositol (1-18:0, 2-16:1) -> pmet_r_2822 in the cell envelope. phosphatidylinositol 4-kinase (1-18:0, 2-16:1), cell envelope (arm), encoded by LSB6 [YJL100W] or STT4 [YLR305C].
- 0.00010028 prot_P42951 [cytoplasm] + pmet_r_2822 [cell envelope] -> ADP [cell envelope] + 1-phosphatidyl-1D-myo-inositol 4-phosphate (1-18:0, 2-16:1) [cell envelope]. phosphatidylinositol 4-kinase (1-18:0, 2-16:1), cell envelope (No1), encoded by LSB6 [YJL100W].
- H+ [cell envelope] + ATP [cell envelope] + 1-phosphatidyl-1D-myo-inositol 4-phosphate (1-18:0, 2-16:1) [cell envelope] + 0.00015525 prot_P38994 [cytoplasm] -> ADP [cell envelope] + 1-phosphatidyl-1D-myo-inositol 4,5-bisphosphate (1-18:0, 2-16:1) [cell envelope]. PI 4-P 5-kinase (1-18:0, 2-16:1), cell envelope (No1), encoded by MSS4 [YDR208W].
- 0.00010028 prot_P37297 [cytoplasm] + pmet_r_2822 [cell envelope] -> ADP [cell envelope] + 1-phosphatidyl-1D-myo-inositol 4-phosphate (1-18:0, 2-16:1) [cell envelope]. phosphatidylinositol 4-kinase (1-18:0, 2-16:1), cell envelope (No2), encoded by STT4 [YLR305C].
- H+ + ATP + 1-phosphatidyl-1D-myo-inositol (1-18:1, 2-16:1) -> pmet_r_2823 in the cell envelope. phosphatidylinositol 4-kinase (1-18:1, 2-16:1), cell envelope (arm), encoded by LSB6 [YJL100W] or STT4 [YLR305C].
- 0.00010028 prot_P42951 [cytoplasm] + pmet_r_2823 [cell envelope] -> ADP [cell envelope] + 1-phosphatidyl-1D-myo-inositol 4-phosphate (1-18:1, 2-16:1) [cell envelope]. phosphatidylinositol 4-kinase (1-18:1, 2-16:1), cell envelope (No1), encoded by LSB6 [YJL100W].
- H+ [cell envelope] + ATP [cell envelope] + 1-phosphatidyl-1D-myo-inositol 4-phosphate (1-18:1, 2-16:1) [cell envelope] + 0.00015525 prot_P38994 [cytoplasm] -> ADP [cell envelope] + 1-phosphatidyl-1D-myo-inositol 4,5-bisphosphate (1-18:1, 2-16:1) [cell envelope]. PI 4-P 5-kinase (1-18:1, 2-16:1), cell envelope (No1), encoded by MSS4 [YDR208W].
- 0.00010028 prot_P37297 [cytoplasm] + pmet_r_2823 [cell envelope] -> ADP [cell envelope] + 1-phosphatidyl-1D-myo-inositol 4-phosphate (1-18:1, 2-16:1) [cell envelope]. phosphatidylinositol 4-kinase (1-18:1, 2-16:1), cell envelope (No2), encoded by STT4 [YLR305C].
- H+ + ATP + 1-phosphatidyl-1D-myo-inositol (1-16:0, 2-18:1) -> pmet_r_2824 in the cell envelope. phosphatidylinositol 4-kinase (1-16:0, 2-18:1), cell envelope (arm), encoded by LSB6 [YJL100W] or STT4 [YLR305C].
- 0.00010028 prot_P42951 [cytoplasm] + pmet_r_2824 [cell envelope] -> ADP [cell envelope] + 1-phosphatidyl-1D-myo-inositol 4-phosphate (1-16:0, 2-18:1) [cell envelope]. phosphatidylinositol 4-kinase (1-16:0, 2-18:1), cell envelope (No1), encoded by LSB6 [YJL100W].
- H+ [cell envelope] + ATP [cell envelope] + 1-phosphatidyl-1D-myo-inositol 4-phosphate (1-16:0, 2-18:1) [cell envelope] + 0.00015525 prot_P38994 [cytoplasm] -> ADP [cell envelope] + 1-phosphatidyl-1D-myo-inositol 4,5-bisphosphate (1-16:0, 2-18:1) [cell envelope]. PI 4-P 5-kinase (1-16:0, 2-18:1), cell envelope (No1), encoded by MSS4 [YDR208W].
- 0.00010028 prot_P37297 [cytoplasm] + pmet_r_2824 [cell envelope] -> ADP [cell envelope] + 1-phosphatidyl-1D-myo-inositol 4-phosphate (1-16:0, 2-18:1) [cell envelope]. phosphatidylinositol 4-kinase (1-16:0, 2-18:1), cell envelope (No2), encoded by STT4 [YLR305C].
- H+ + ATP + 1-phosphatidyl-1D-myo-inositol (1-16:1, 2-18:1) -> pmet_r_2825 in the cell envelope. phosphatidylinositol 4-kinase (1-16:1, 2-18:1), cell envelope (arm), encoded by LSB6 [YJL100W] or STT4 [YLR305C].
- 0.00010028 prot_P42951 [cytoplasm] + pmet_r_2825 [cell envelope] -> ADP [cell envelope] + 1-phosphatidyl-1D-myo-inositol 4-phosphate (1-16:1, 2-18:1) [cell envelope]. phosphatidylinositol 4-kinase (1-16:1, 2-18:1), cell envelope (No1), encoded by LSB6 [YJL100W].
- H+ [cell envelope] + ATP [cell envelope] + 1-phosphatidyl-1D-myo-inositol 4-phosphate (1-16:1, 2-18:1) [cell envelope] + 0.00015525 prot_P38994 [cytoplasm] -> ADP [cell envelope] + 1-phosphatidyl-1D-myo-inositol 4,5-bisphosphate (1-16:1, 2-18:1) [cell envelope]. PI 4-P 5-kinase (1-16:1, 2-18:1), cell envelope (No1), encoded by MSS4 [YDR208W].
- 0.00010028 prot_P37297 [cytoplasm] + pmet_r_2825 [cell envelope] -> ADP [cell envelope] + 1-phosphatidyl-1D-myo-inositol 4-phosphate (1-16:1, 2-18:1) [cell envelope]. phosphatidylinositol 4-kinase (1-16:1, 2-18:1), cell envelope (No2), encoded by STT4 [YLR305C].
- H+ + ATP + 1-phosphatidyl-1D-myo-inositol (1-18:0, 2-18:1) -> pmet_r_2826 in the cell envelope. phosphatidylinositol 4-kinase (1-18:0, 2-18:1), cell envelope (arm), encoded by LSB6 [YJL100W] or STT4 [YLR305C].
- 0.00010028 prot_P42951 [cytoplasm] + pmet_r_2826 [cell envelope] -> ADP [cell envelope] + 1-phosphatidyl-1D-myo-inositol 4-phosphate (1-18:0, 2-18:1) [cell envelope]. phosphatidylinositol 4-kinase (1-18:0, 2-18:1), cell envelope (No1), encoded by LSB6 [YJL100W].
- H+ [cell envelope] + ATP [cell envelope] + 1-phosphatidyl-1D-myo-inositol 4-phosphate (1-18:0, 2-18:1) [cell envelope] + 0.00015525 prot_P38994 [cytoplasm] -> ADP [cell envelope] + 1-phosphatidyl-1D-myo-inositol 4,5-bisphosphate (1-18:0, 2-18:1) [cell envelope]. PI 4-P 5-kinase (1-18:0, 2-18:1), cell envelope (No1), encoded by MSS4 [YDR208W].
- 0.00010028 prot_P37297 [cytoplasm] + pmet_r_2826 [cell envelope] -> ADP [cell envelope] + 1-phosphatidyl-1D-myo-inositol 4-phosphate (1-18:0, 2-18:1) [cell envelope]. phosphatidylinositol 4-kinase (1-18:0, 2-18:1), cell envelope (No2), encoded by STT4 [YLR305C].
- H+ + ATP + 1-phosphatidyl-1D-myo-inositol (1-18:1, 2-18:1) -> pmet_r_2827 in the cell envelope. phosphatidylinositol 4-kinase (1-18:1, 2-18:1), cell envelope (arm), encoded by LSB6 [YJL100W] or STT4 [YLR305C].
- 0.00010028 prot_P42951 [cytoplasm] + pmet_r_2827 [cell envelope] -> ADP [cell envelope] + 1-phosphatidyl-1D-myo-inositol 4-phosphate (1-18:1, 2-18:1) [cell envelope]. phosphatidylinositol 4-kinase (1-18:1, 2-18:1), cell envelope (No1), encoded by LSB6 [YJL100W].
- H+ [cell envelope] + ATP [cell envelope] + 1-phosphatidyl-1D-myo-inositol 4-phosphate (1-18:1, 2-18:1) [cell envelope] + 0.00015525 prot_P38994 [cytoplasm] -> ADP [cell envelope] + 1-phosphatidyl-1D-myo-inositol 4,5-bisphosphate (1-18:1, 2-18:1) [cell envelope]. PI 4-P 5-kinase (1-18:1, 2-18:1), cell envelope (No1), encoded by MSS4 [YDR208W].
- 0.00010028 prot_P37297 [cytoplasm] + pmet_r_2827 [cell envelope] -> ADP [cell envelope] + 1-phosphatidyl-1D-myo-inositol 4-phosphate (1-18:1, 2-18:1) [cell envelope]. phosphatidylinositol 4-kinase (1-18:1, 2-18:1), cell envelope (No2), encoded by STT4 [YLR305C].
- ATP [nucleus] + H+ [nucleus] + 1-phosphatidyl-1D-myo-inositol 4-phosphate (1-16:0, 2-16:1) [nucleus] + 0.00015525 prot_P38994 [cytoplasm] -> ADP [nucleus] + 1-phosphatidyl-1D-myo-inositol 4,5-bisphosphate (1-16:0, 2-16:1) [nucleus]. PI 4-P 5-kinase (1-16:0, 2-16:1), nucleus (No1), encoded by MSS4 [YDR208W].
- ATP [nucleus] + H+ [nucleus] + 1-phosphatidyl-1D-myo-inositol 4-phosphate (1-16:1, 2-16:1) [nucleus] + 0.00015525 prot_P38994 [cytoplasm] -> ADP [nucleus] + 1-phosphatidyl-1D-myo-inositol 4,5-bisphosphate (1-16:1, 2-16:1) [nucleus]. PI 4-P 5-kinase (1-16:1, 2-16:1), nucleus (No1), encoded by MSS4 [YDR208W].
- ATP [nucleus] + H+ [nucleus] + 1-phosphatidyl-1D-myo-inositol 4-phosphate (1-18:0, 2-16:1) [nucleus] + 0.00015525 prot_P38994 [cytoplasm] -> ADP [nucleus] + 1-phosphatidyl-1D-myo-inositol 4,5-bisphosphate (1-18:0, 2-16:1) [nucleus]. PI 4-P 5-kinase (1-18:0, 2-16:1), nucleus (No1), encoded by MSS4 [YDR208W].
- ATP [nucleus] + H+ [nucleus] + 1-phosphatidyl-1D-myo-inositol 4-phosphate (1-18:1, 2-16:1) [nucleus] + 0.00015525 prot_P38994 [cytoplasm] -> ADP [nucleus] + 1-phosphatidyl-1D-myo-inositol 4,5-bisphosphate (1-18:1, 2-16:1) [nucleus]. PI 4-P 5-kinase (1-18:1, 2-16:1), nucleus (No1), encoded by MSS4 [YDR208W].
- ATP [nucleus] + H+ [nucleus] + 1-phosphatidyl-1D-myo-inositol 4-phosphate (1-16:0, 2-18:1) [nucleus] + 0.00015525 prot_P38994 [cytoplasm] -> ADP [nucleus] + 1-phosphatidyl-1D-myo-inositol 4,5-bisphosphate (1-16:0, 2-18:1) [nucleus]. PI 4-P 5-kinase (1-16:0, 2-18:1), nucleus (No1), encoded by MSS4 [YDR208W].
- ATP [nucleus] + H+ [nucleus] + 1-phosphatidyl-1D-myo-inositol 4-phosphate (1-16:1, 2-18:1) [nucleus] + 0.00015525 prot_P38994 [cytoplasm] -> ADP [nucleus] + 1-phosphatidyl-1D-myo-inositol 4,5-bisphosphate (1-16:1, 2-18:1) [nucleus]. PI 4-P 5-kinase (1-16:1, 2-18:1), nucleus (No1), encoded by MSS4 [YDR208W].
- ATP [nucleus] + H+ [nucleus] + 1-phosphatidyl-1D-myo-inositol 4-phosphate (1-18:0, 2-18:1) [nucleus] + 0.00015525 prot_P38994 [cytoplasm] -> ADP [nucleus] + 1-phosphatidyl-1D-myo-inositol 4,5-bisphosphate (1-18:0, 2-18:1) [nucleus]. PI 4-P 5-kinase (1-18:0, 2-18:1), nucleus (No1), encoded by MSS4 [YDR208W].
- ATP [nucleus] + H+ [nucleus] + 1-phosphatidyl-1D-myo-inositol 4-phosphate (1-18:1, 2-18:1) [nucleus] + 0.00015525 prot_P38994 [cytoplasm] -> ADP [nucleus] + 1-phosphatidyl-1D-myo-inositol 4,5-bisphosphate (1-18:1, 2-18:1) [nucleus]. PI 4-P 5-kinase (1-18:1, 2-18:1), nucleus (No1), encoded by MSS4 [YDR208W].

Genes: GSC2, FKS3, FKS1, ELO2, CTT1, CTA1, GPD1, GPD2, GRE3, GRE2, LSB6, STT4, MSS4

Subsystem: MAPK signaling pathway - yeast